Pentose and glucuronate interconversions in Haemonchus contortus
Subsystem of Haecon_GEMv0.2 (haecon-GEM), a genome-scale metabolic model of Haemonchus contortus. It holds 15 reactions and 10 genes.

- D-xylose + H+ + NADPH <=> NADP+ + xylitol in the cytosol. xylitol:NADP+ oxidoreductase (EC 1.1.1.21), encoded by V3C99_003685 or V3C99_015533.
- NAD+ + xylitol => H+ + L-xylulose + NADH in the cytosol. xylitol:NAD oxidoreductase (EC 1.1.1.15), encoded by V3C99_011065. PMID 13373783.
- H+ + L-xylulose + NADPH => NADP+ + xylitol in the cytosol. Xylitol:NADP+ 4-oxidoreductase (L-xylulose-forming) (EC 1.1.1.10), encoded by V3C99_014409. PMID 28341, 4397414, 6821187.
- NAD+ + xylitol => D-xylulose + H+ + NADH in the cytosol. xylitol:NAD+ 2-oxidoreductase (D-xylulose-forming) (EC 1.1.1.9), encoded by V3C99_016930.
- ADP + D-xylulose-5-phosphate + H+ <=> ATP + D-xylulose in the cytosol. ATP:D-xylulose 5-phosphotransferase (EC 2.7.1.17), encoded by V3C99_002403.
- H+ + L-xylulose + NADH <=> L-arabitol + NAD+ in the cytosol. L-arabinitol:NAD+ 4-oxidoreductase (L-xylulose-forming), no gene assigned.
- 3-dehydro-L-gulonate + H+ <=> CO2 + L-xylulose in the cytosol. 3-Dehydro-L-gulonate carboxy-lyase, no gene assigned.
- H+ + L-arabinose + NADPH => L-arabitol + NADP+ in the cytosol. L-Arabitol:NADP+ 1-oxidoreductase (EC 1.1.1.21, 1.1.1.2), encoded by V3C99_003685 or V3C99_015533.
- glucuronate + H+ + NADPH <=> L-gulonate + NADP+ in the endoplasmic reticulum. L-gulonate:NADP+ 6-oxidoreductase, encoded by V3C99_015533.
- 3-dehydro-L-gulonate + H+ + NADH <=> L-gulonate + NAD+ in the cytosol. L-Gulonate:NAD+ 3-oxidoreductase, encoded by V3C99_005752.
- glucuronate + H+ + NADPH <=> L-gulonate + NADP+ in the cytosol. L-gulonate:NADP+ 6-oxidoreductase (EC 1.1.1.2), encoded by V3C99_015533. PMID 1748675.
- ATP + D-ribulose => ADP + H+ + ribulose-5-phosphate in the cytosol. ATP:D-ribulose 5-phosphotransferase, encoded by V3C99_012176.
- H2O + UDP-glucuronate => D-glucuronate 1-phosphate + 2 H+ + UMP in the cytosol. MAR08727 (EC 2.4.1.117), encoded by V3C99_014324.
- D-glucuronate 1-phosphate + H2O => glucuronate + Pi in the cytosol. MAR08728, no gene assigned.
- H2O + UDP-glucuronate => glucuronate + H+ + UDP in the cytosol. UDP-glucuronate glucuronohydrolase (EC 4.1.1.35), encoded by V3C99_006636.